Pentose phosphate pathway in Bacillus mannanilyticus JCM 10596
Subsystem of EMBL GEMs Bacillus mannanilyticus JCM 10596, a genome-scale metabolic model of Bacillus mannanilyticus JCM 10596. It holds 12 reactions and 7 genes.
The model file names no subsystems; reactions are grouped by the subsystem or pathway that their identifiers have in BiGG, VMH, KEGG or MetaCyc, so a group may be only a fragment of its pathway.

1. 2-dehydro-3-deoxy-phosphogluconate aldolase (EDA), EC 4.1.2.55
   2-Dehydro-3-deoxy-D-gluconate 6-phosphate → Glyceraldehyde 3-phosphate + Pyruvate  (cytosol)
   Genes: WP_034681344.1

2. Transketolase (TKT1), EC 2.2.1.1
   Alpha-D-Ribose 5-phosphate + D-Xylulose 5-phosphate ⇌ Glyceraldehyde 3-phosphate + Sedoheptulose 7-phosphate  (cytosol)

3. Transketolase (TKT2), EC 2.2.1.1
   D-Erythrose 4-phosphate + D-Xylulose 5-phosphate ⇌ D-Fructose 6-phosphate + Glyceraldehyde 3-phosphate  (cytosol)

4. Phosphofructokinase (s7p) (PFK_3), EC 2.7.1.11
   ATP + Sedoheptulose 7-phosphate → ADP + H+ + Sedoheptulose 1,7-bisphosphate  (cytosol)

5. Sedoheptulose 1,7-bisphosphate D-glyceraldehyde-3-phosphate-lyase (FBA3), EC 4.1.2.13
   Sedoheptulose 1,7-bisphosphate ⇌ Dihydroxyacetone phosphate + D-Erythrose 4-phosphate  (cytosol)

6. Sedoheptulose-bisphosphatase (SBP), EC 3.1.3.37
   H2O + Sedoheptulose 1,7-bisphosphate → Phosphate + Sedoheptulose 7-phosphate  (cytosol)
   Genes: WP_025025783.1

7. Glucose 6-phosphate dehydrogenase (G6PDH2r), EC 1.1.1.49
   D-Glucose 6-phosphate + Nicotinamide adenine dinucleotide phosphate ⇌ 6-phospho-D-glucono-1,5-lactone + H+ + Nicotinamide adenine dinucleotide phosphate - reduced  (cytosol)

8. 6-phosphogluconolactonase (PGL), EC 3.1.1.31
   6-phospho-D-glucono-1,5-lactone + H2O → 6-Phospho-D-gluconate + H+  (cytosol)
   Genes: WP_025028627.1

9. Phosphogluconate dehydrogenase (GND), EC 1.1.1.44
   6-Phospho-D-gluconate + Nicotinamide adenine dinucleotide phosphate → CO2 + Nicotinamide adenine dinucleotide phosphate - reduced + D-Ribulose 5-phosphate  (cytosol)
   Genes: WP_025028218.1

10. Ribulose 5-phosphate 3-epimerase (RPE), EC 5.1.3.1
   D-Ribulose 5-phosphate ⇌ D-Xylulose 5-phosphate  (cytosol)
   Genes: WP_034680787.1

11. Ribose-5-phosphate isomerase (RPI), EC 5.3.1.6
   Alpha-D-Ribose 5-phosphate ⇌ D-Ribulose 5-phosphate  (cytosol)
   Genes: WP_025025769.1

12. Glucose 6 phosphate isomerase (G6PI), EC 5.3.1.9
   D-Glucose 6-phosphate ⇌ Beta D glucose 6 phosphate  (cytosol)
   Genes: WP_025027340.1

Genes: WP_034681344.1, WP_025027340.1, WP_025028218.1, WP_025028627.1, WP_034680787.1, WP_025025769.1, WP_025025783.1